A KEGG organism pathway
Organism: Luteolibacter sp. LG18 (Prokaryotes > Bacteria > Verrucomicrobiota > Luteolibacter)
Projected from a reference pathway through KEGG orthologs, so not all of it need apply to this organism.

Reaction sequence 1 (genes listed for only part of it)
1. Pyruvate => (R)-2-Methylmalate. Reaction R07399. No gene is listed for this step.
2. (R)-2-Methylmalate <=> 2-Methylmaleate. (R)-2-Methylmalate <=> 2-Methylmaleate + H2O (R03896, EC 4.2.1.35). Catalysed by 3-isopropylmalate/(R)-2-methylmalate dehydratase large subunit: leuC (llg_09670); 3-isopropylmalate/(R)-2-methylmalate dehydratase small subunit: leuD (llg_09700).
3. 2-Methylmaleate <=> D-erythro-3-Methylmalate. 2-Methylmaleate + H2O <=> D-erythro-3-Methylmalate (R03898, EC 4.2.1.35). Catalysed by 3-isopropylmalate/(R)-2-methylmalate dehydratase large subunit: leuC; 3-isopropylmalate/(R)-2-methylmalate dehydratase small subunit: leuD.
4. D-erythro-3-Methylmalate <=> 2-Oxobutanoate. 2-Oxobutanoate + CO2 + NADH + H+ <=> D-erythro-3-Methylmalate + NAD+ (R00994, EC 1.1.1.85). Catalysed by 3-isopropylmalate dehydrogenase: leuB (llg_03100).

Further reactions
- Pyruvate => (S)-2-Acetolactate. (S)-2-Acetolactate + CO2 <=> 2 Pyruvate (R00226, EC 2.2.1.6). Catalysed by acetolactate synthase I/II/III large subunit: ilvB (llg_22500); acetolactate synthase I/III small subunit: llg_22490.
- Itaconate <=> Itaconyl-CoA. ATP + Itaconate + CoA <=> ADP + Orthophosphate + Itaconyl-CoA (R02404, EC 6.2.1.5). Catalysed by succinyl-CoA synthetase alpha subunit: sucD (llg_18430); succinyl-CoA synthetase beta subunit: sucC (llg_18420).

Name of this pathway: C5-Branched dibasic acid metabolism - Luteolibacter sp. LG18
KEGG pathway lui00660
Class: Metabolism > Carbohydrate metabolism
